L-valine biosynthesis in Populus trichocarpa

Class: Amino-acid biosynthesis. Proteins placed by automatic annotation (unreviewed entries).

Sub-pathway: L-valine from pyruvate
Step 1 of 4: acetolactate synthase (EC 2.2.1.6). Genes: POPTR_015G097200 (B9IFC5), POPTR_012G098300 (A0A2K1YBJ2)
  2 pyruvate + H(+) = (2S)-2-acetolactate + CO2 [RHEA:25249]
Step 2 of 4: ketol-acid reductoisomerase (NADP(+)) (EC 1.1.1.86); ketol-acid reductoisomerase [NAD(P)(+)] (EC 1.1.1.383). Genes: POPTR_011G052700 (U5FYE1), POPTR_004G043700 (A0A2K2APU3)
  (2R)-2,3-dihydroxy-3-methylbutanoate + NADP(+) = (2S)-2-acetolactate + NADPH + H(+) [RHEA:22068]
  (2R,3R)-2,3-dihydroxy-3-methylpentanoate + NADP(+) = (S)-2-ethyl-2-hydroxy-3-oxobutanoate + NADPH + H(+) [RHEA:13493]
Step 3 of 4: dihydroxy-acid dehydratase (EC 4.2.1.9). Genes: POPTR_003G176600 (B9H085)
  (2R)-2,3-dihydroxy-3-methylbutanoate = 3-methyl-2-oxobutanoate + H2O [RHEA:24809]
  (2R,3R)-2,3-dihydroxy-3-methylpentanoate = (S)-3-methyl-2-oxopentanoate + H2O [RHEA:27694]
Step 3 of 4: dihydroxy-acid dehydratase (EC 4.2.1.9). Genes: POPTR_001G051700 (B9GMG3)
  (2R,3R)-2,3-dihydroxy-3-methylpentanoate = (S)-3-methyl-2-oxopentanoate + H2O [RHEA:27694]
  (2R)-2,3-dihydroxy-3-methylbutanoate = 3-methyl-2-oxobutanoate + H2O [RHEA:24809]

Not placed at a step:
Other members. Genes: POPTR_014G068100v4 (A0A2K1XQX0), POPTR_010G178200 (A0A2K1YVY4), POPTR_008G078800 (A0A2K1ZDM4), POPTR_007G142300 (A0A2K1ZUA1), POPTR_013G117466 (A0A3N7FWI1), POPTR_013G117532 (A0A3N7HME2)
